Organism: Plantibacter flavus. Proteins placed by automatic annotation (unreviewed entries).

Other members. Genes: efp (EDD42_1930, A0A1S7B9J8)

Pathway: polypeptide chain elongation (protein biosynthesis) in Plantibacter flavus.
